Organism: Actinomycetospora cinnamomea. Proteins placed by automatic annotation (unreviewed entries).

Member: tRNA (guanine(46)-N(7))-methyltransferase (EC 2.1.1.33). Genes: trmB (C8D89_104326, A0A2U1FG25)
  guanosine(46) in tRNA + S-adenosyl-L-methionine = N(7)-methylguanosine(46) in tRNA + S-adenosyl-L-homocysteine [RHEA:42708]

Pathway: N(7)-methylguanine-tRNA biosynthesis (trna modification) in Actinomycetospora cinnamomea.
